A KEGG organism pathway
Organism: Caprimulgus europaeus (Eurasian nightjar)
Derived from the reference map by orthology, which does not show that the pathway is active here.
Only part of this genome's gene assignments is listed here.

Reactions:
- 3,4-Dihydroxy-5-polyprenylbenzoate => 3-Methoxy-4-hydroxy-5-polyprenylbenzoate. 3,4-Dihydroxy-5-polyprenylbenzoate + S-Adenosyl-L-methionine <=> 3-Methoxy-4-hydroxy-5-polyprenylbenzoate + S-Adenosyl-L-homocysteine (R08771, EC 2.1.1.114). Catalysed by polyprenyldihydroxybenzoate methyltransferase / 3-demethylubiquinol 3-O-methyltransferase: COQ3 (306732530).
- 3-Methoxy-4-hydroxy-5-polyprenylbenzoate => 2-Polyprenyl-6-methoxyphenol. 3-Methoxy-4-hydroxy-5-polyprenylbenzoate <=> 2-Polyprenyl-6-methoxyphenol + CO2 (R08772, EC 4.1.1.130). Catalysed by 4-hydroxy-3-methoxy-5-polyprenylbenzoate decarboxylase: COQ4 (306727865).
- 2-Polyprenyl-3-methyl-6-methoxy-1,4-benzoquinone => 2-Polyprenyl-3-methyl-5-hydroxy-6-methoxy-1,4-benzoquinone. 2-Polyprenyl-3-methyl-6-methoxy-1,4-benzoquinone + NADH + Oxygen <=> 2-Polyprenyl-3-methyl-5-hydroxy-6-methoxy-1,4-benzoquinone + NAD+ + H2O (R13408, EC 1.14.13.253). Catalysed by 3-demethoxyubiquinone 3-hydroxylase (NADH): COQ7 (306725806).
- 2-Polyprenyl-3-methyl-5-hydroxy-6-methoxy-1,4-benzoquinone <=> Ubiquinone. 2-Polyprenyl-3-methyl-5-hydroxy-6-methoxy-1,4-benzoquinone + S-Adenosyl-L-methionine <=> Ubiquinone + S-Adenosyl-L-homocysteine (R08781, EC 2.1.1.64). Catalysed by polyprenyldihydroxybenzoate methyltransferase / 3-demethylubiquinol 3-O-methyltransferase: COQ3.
- Vitamin K1 epoxide => Phylloquinone. Phylloquinone + Oxidized dithiothreitol + H2O <=> Vitamin K1 epoxide + Dithiothreitol (R03511, EC 1.17.4.4). Catalysed by vitamin-K-epoxide reductase (warfarin-sensitive): VKORC1L1 (306727525).
- 2,3-Epoxymenaquinone => Menaquinone. 2,3-Epoxymenaquinone + Dithiothreitol <=> Menaquinone + Oxidized dithiothreitol + H2O (R09992, EC 1.17.4.4). Catalysed by vitamin-K-epoxide reductase (warfarin-sensitive): VKORC1L1.
- L-Tyrosine => 3-(4-Hydroxyphenyl)pyruvate. L-Tyrosine + 2-Oxoglutarate <=> 3-(4-Hydroxyphenyl)pyruvate + L-Glutamate (R00734, EC 2.6.1.5). Catalysed by tyrosine aminotransferase: TAT (306724651).
- 2-Hexaprenyl-3-methyl-5-hydroxy-6-methoxy-1,4-benzoquinone => Ubiquinone. 2-Hexaprenyl-3-methyl-5-hydroxy-6-methoxy-1,4-benzoquinone + S-Adenosyl-L-methionine <=> Ubiquinone-6 + S-Adenosyl-L-homocysteine (R02175, EC 2.1.1.64). Catalysed by polyprenyldihydroxybenzoate methyltransferase / 3-demethylubiquinol 3-O-methyltransferase: COQ3.
- S-Adenosyl-L-methionine + 3-Demethylubiquinone-9 <=> S-Adenosyl-L-homocysteine + Ubiquinone-9 (R07235, EC 2.1.1.64). Catalysed by polyprenyldihydroxybenzoate methyltransferase / 3-demethylubiquinol 3-O-methyltransferase: COQ3.

This pathway is Ubiquinone and other terpenoid-quinone biosynthesis - Caprimulgus europaeus (Eurasian nightjar).
KEGG pathway ceur00130
Class: Metabolism > Metabolism of cofactors and vitamins

Ubiquinone (UQ), also called coenzyme Q, and plastoquinone (PQ) are electron carriers in oxidative phosphorylation and photosynthesis, respectively. The quinoid nucleus of ubiquinone is derived from the shikimate pathway; 4-hydroxybenzoate is directly formed from chorismate in bacteria, while it can be formed from either chorismate or tyrosine in yeast. The following biosynthesis of terpenoid moiety involves reactions of prenylation, decarboxylation, and three hydroxylations alternating with three methylations. The order of these reactions are somewhat different between bacteria and yeast. Phylloquinone (vitamin K1), menaquinone (vitamin K2), and tocopherol (vitamin E) are fat-soluble vitamins. Phylloquinone is a compound present in all photosynthetic plants serving as a cofactor for photosystem I-mediated electron transport. Menaquinone is an obligatory component of the electron-transfer pathway in bacteria.

Modules complete in this genome:
- Ubiquinone biosynthesis, eukaryotes, 4-hydroxybenzoate + polyprenyl-PP => ubiquinone (M00128)
